Pathway: Cysteine and methionine metabolism - Gemmata sp. SH-PL17
KEGG pathway ges00270
Organism: Gemmata sp. SH-PL17 (Prokaryotes > Bacteria > Planctomycetota > Gemmata)
Projected from a reference pathway through KEGG orthologs, so not all of it need apply to this organism.
Class: Metabolism > Amino acid metabolism

## Methionine degradation (module M00035, complete in this genome)
(1) L-Methionine => S-Adenosyl-L-methionine. Orthophosphate + Diphosphate + S-Adenosyl-L-methionine <=> ATP + L-Methionine + H2O (R00177, EC 2.5.1.6). Catalysed by S-adenosylmethionine synthetase: metK (VT84_17510).
(2) S-Adenosyl-L-methionine => S-Adenosyl-L-homocysteine. S-Adenosyl-L-methionine + DNA cytosine <=> S-Adenosyl-L-homocysteine + 5-Methylcytosine in DNA (R04858, EC 2.1.1.37). Catalysed by DNA (cytosine-5)-methyltransferase 1: bspRIM (VT84_07480), haeIIIM (VT84_07485), VT84_09205.
(3) S-Adenosyl-L-homocysteine => L-Homocysteine. S-Adenosyl-L-homocysteine + H2O <=> Adenosine + L-Homocysteine (R00192, EC 3.13.2.1). Catalysed by adenosylhomocysteinase: ahcY (VT84_24610).
(4) L-Serine + L-Homocysteine => L-Cystathionine. L-Serine + L-Homocysteine <=> L-Cystathionine + H2O (R01290, EC 4.2.1.22). Catalysed by cystathionine beta-synthase: cysK_2 (VT84_23005), cbs (VT84_30235).

## Cysteine biosynthesis, serine => cysteine (module M00021, complete in this genome)
(1) L-Serine <=> O-Acetyl-L-serine. L-Serine + Acetyl-CoA <=> O-Acetyl-L-serine + CoA (R00586, EC 2.3.1.30). Catalysed by serine O-acetyltransferase: cysE_1 (VT84_25275), cysE_2 (VT84_37240).
(2) O-Acetyl-L-serine + Hydrogen sulfide => L-Cysteine. O-Acetyl-L-serine + Hydrogen sulfide <=> L-Cysteine + Acetate (R00897, EC 2.5.1.47). Catalysed by cysteine synthase: cysK_1 (VT84_01040), cysK1_1 (VT84_14255), cysK1_2 (VT84_37375).

## Methionine biosynthesis, aspartate => homoserine => methionine (module M00017, partly present)
(1) L-Aspartate => 4-Phospho-L-aspartate. ATP + L-Aspartate <=> ADP + 4-Phospho-L-aspartate (R00480, EC 2.7.2.4). Catalysed by aspartate kinase: lysC (VT84_19845).
(2) 4-Phospho-L-aspartate => L-Aspartate 4-semialdehyde. L-Aspartate 4-semialdehyde + Orthophosphate + NADP+ <=> 4-Phospho-L-aspartate + NADPH + H+ (R02291, EC 1.2.1.11). Catalysed by aspartate-semialdehyde dehydrogenase: asd2 (VT84_32245).
(3) L-Aspartate 4-semialdehyde <=> L-Homoserine. L-Homoserine + NAD+ <=> L-Aspartate 4-semialdehyde + NADH + H+ (R01773, EC 1.1.1.3). Catalysed by homoserine dehydrogenase: hom (VT84_35840). Alternatively: L-Homoserine + NADP+ <=> L-Aspartate 4-semialdehyde + NADPH + H+ (R01775, EC 1.1.1.3). Catalysed by homoserine dehydrogenase: hom.
(4) L-Homoserine <=> O-Succinyl-L-homoserine. Reaction R01777. No gene is listed for this step.
(5) O-Succinyl-L-homoserine => L-Cystathionine. Reaction R03260. No gene is listed for this step.
(6) From the product of step 3: L-Homoserine => O-Phospho-L-homoserine. Reaction R01771. No gene is listed for this step.
(7) O-Phospho-L-homoserine => L-Cystathionine. Reaction R13363. No gene is listed for this step.
(8) L-Cystathionine => L-Homocysteine. Reaction R01286. No gene is listed for this step.
(9) L-Homocysteine => L-Methionine. 5-Methyltetrahydrofolate + L-Homocysteine <=> Tetrahydrofolate + L-Methionine (R00946, EC 2.1.1.13). Catalysed by 5-methyltetrahydrofolate--homocysteine methyltransferase: metH_2 (VT84_01300).

## Further reactions
- L-Cystathionine <=> L-Cysteine. L-Cystathionine + H2O <=> L-Cysteine + Ammonia + 2-Oxobutanoate (R01001, EC 4.4.1.1). Catalysed by cystathionine gamma-lyase: metC (VT84_31095).
- 2-Oxobutanoate <=> (S)-2-Aminobutanoate. (S)-2-Aminobutanoate + 2-Oxoglutarate <=> 2-Oxobutanoate + L-Glutamate (R10991, EC 2.6.1.42). Catalysed by branched-chain amino acid aminotransferase: dat (VT84_08260), ilvE (VT84_36610).
- (S)-2-Aminobutanoate => gamma-L-Glutamyl-L-2-aminobutyrate. ATP + L-Glutamate + (S)-2-Aminobutanoate <=> ADP + Orthophosphate + gamma-L-Glutamyl-L-2-aminobutyrate (R10993, EC 6.3.2.2). Catalysed by glutamate---cysteine ligase: gshA (VT84_09720).
- L-Cysteine <=> Pyruvate. L-Cysteine + H2O <=> Hydrogen sulfide + Pyruvate + Ammonia (R00782, EC 4.4.1.1). Catalysed by cystathionine gamma-lyase: metC.
- 3-Sulfino-L-alanine => 3-Sulfinylpyruvate. 3-Sulfino-L-alanine + 2-Oxoglutarate <=> 3-Sulfinylpyruvate + L-Glutamate (R02619, EC 2.6.1.1). Catalysed by aspartate aminotransferase: VT84_18490, aspC (VT84_29960), patA_2 (VT84_38270).
- Mercaptopyruvate => 3-Mercaptolactate. 3-Mercaptolactate + NAD+ <=> Mercaptopyruvate + NADH + H+ (R03104, EC 1.1.1.27). Catalysed by L-lactate dehydrogenase: ldh_2 (VT84_25535).
- Mercaptopyruvate => Pyruvate. Mercaptopyruvate + Thioredoxin <=> Hydrogen sulfide + Pyruvate + Thioredoxin disulfide (R03105, EC 2.8.1.2). Catalysed by thiosulfate/3-mercaptopyruvate sulfurtransferase: rhdA_1 (VT84_02435), rhdA_2 (VT84_25405).
- L-Cysteine <=> Mercaptopyruvate. L-Cysteine + 2-Oxoglutarate <=> Mercaptopyruvate + Glutamate (R00896, EC 2.6.1.1). Catalysed by aspartate aminotransferase: VT84_18490, aspC, patA_2.
- L-Cysteate <=> 3-Sulfopyruvate. L-Cysteate + 2-Oxoglutarate <=> 3-Sulfopyruvate + L-Glutamate (R02433, EC 2.6.1.1). Catalysed by aspartate aminotransferase: VT84_18490, aspC, patA_2.
- L-Cysteate => HSO3- + Pyruvate. L-Cysteate + H2O <=> Pyruvate + HSO3- + Ammonia (R07634, EC 4.4.1.25). Catalysed by L-cysteate sulfo-lyase: cuyA (VT84_20045).
- L-Cystine => Thiocysteine. L-Cystine + H2O <=> Pyruvate + Ammonia + Thiocysteine (R02408, EC 4.4.1.1). Catalysed by cystathionine gamma-lyase: metC.
- 3-Phosphonooxypyruvate <=> 3-Phospho-D-glycerate. 3-Phospho-D-glycerate + NAD+ <=> 3-Phosphonooxypyruvate + NADH + H+ (R01513, EC 1.1.1.95). Catalysed by D-3-phosphoglycerate dehydrogenase / 2-oxoglutarate reductase: serA_1 (VT84_25905), serA_2 (VT84_26500).
- O-Phospho-L-serine => L-Cysteine. O-Phospho-L-serine + Hydrogen sulfide <=> L-Cysteine + Orthophosphate (R07274, EC 2.5.1.47). Catalysed by cysteine synthase: cysK_1, cysK1_1, cysK1_2.
- (2R)-3-Sulfolactate <=> 3-Sulfopyruvate. (2R)-3-Sulfolactate + NAD+ <=> 3-Sulfopyruvate + NADH + H+ (R07136, EC 1.1.1.37). Catalysed by malate dehydrogenase: mdh (VT84_10750).
- D-Cysteate + H2O <=> Pyruvate + HSO3- + Ammonia (R13759). Catalysed by L-cysteate sulfo-lyase: cuyA.

## Modules complete in this genome
- Cysteine biosynthesis, serine => cysteine (M00021)
- Methionine degradation (M00035)
- Cysteine biosynthesis, homocysteine + serine => cysteine (M00338)
